MapMan bin: RNA processing > messenger ribonucleoparticle (mRNP) export > TREX-2 mRNP trafficking complex > centrin component CEN1/2
Species: Brassica napus
Database: MapMan bin assignment (PLAZA 5.0)
Identifier: 16.10.2.3
Parent bin: RNA processing > messenger ribonucleoparticle (mRNP) export > TREX-2 mRNP trafficking complex

Genes assigned to this bin (4):
- A01p01870
- A01p24180
- C01p02010
- C01p29890
